Path2Models BMID000000141731: Ubiquinone and other terpenoid-quinone biosynthesis
Organism: Plasmodium berghei (strain Anka)
9 reactions and 3 genes.
The model assigns no subsystems; reactions are grouped by the KEGG pathway of their KEGG reaction, so a group may be only a fragment of its pathway. Arrows are two-way because the pipeline did not curate directions.

1. S-adenosyl-L-methionine:3-polyprenylcatechol 1-O-methyltransferase (MNXR18371_i), EC 2.1.1.222
   H(+) + S-adenosyl-L-homocysteine + 2-Polyprenyl-6-methoxyphenol <=> S-adenosyl-L-methionine + 2-Polyprenyl-6-hydroxyphenol  (intracellular)
   Genes: PB001612_02_0

2. S-adenosyl-L-methionine:3-(all-trans-octaprenyl)benzene-1,2-diol 2-O-methyltransferase (MNXR3953_i), EC 2.1.1.222, 2.1.1.64
   H(+) + 2-methoxy-6-(all-trans-octaprenyl)phenol + S-adenosyl-L-homocysteine <=> S-adenosyl-L-methionine + 3-(all-trans-octaprenyl)benzene-1,2-diol  (intracellular)
   Genes: PB001612_02_0

3. R08781 (MNXR60921_i), EC 2.1.1.114, 2.1.1.64
   S-adenosyl-L-homocysteine + Ubiquinone <=> S-adenosyl-L-methionine + 2-Polyprenyl-3-methyl-5-hydroxy-6-methoxy-1,4-benzoquinone  (intracellular)
   Genes: PB001612_02_0

4. R05614 (MNXR59897_i), EC 2.1.1.64
   H(+) + S-adenosyl-L-homocysteine + Ubiquinone-8 <=> S-adenosyl-L-methionine + 5-hydroxy-6-methoxy-3-methyl-2-octaprenyl-1,4-benzoquinone  (intracellular)
   Genes: PB001612_02_0

5. R08774 (MNXR60917_i), EC 2.1.1.201
   S-adenosyl-L-homocysteine + 2-Polyprenyl-3-methyl-6-methoxy-1,4-benzoquinone <=> S-adenosyl-L-methionine + 2-Polyprenyl-6-methoxy-1,4-benzoquinone  (intracellular)
   Genes: PB000804_03_0

6. R04983 (MNXR59752_i), EC 2.1.1.201
   H(+) + S-adenosyl-L-homocysteine + 2-Hexaprenyl-3-methyl-6-methoxy-1,4-benzoquinone <=> S-adenosyl-L-methionine + 2-hexaprenyl-6-methoxy-1,4-benzoquinone  (intracellular)
   Genes: PB000804_03_0

7. Polyisopentenylpyrolinate:4-hydroxybenzoate nonaprenyltransferase (MNXR59756_i), EC 2.5.1.-, 2.5.1.39
   H(+) + diphosphate(3-) + 4-Hydroxy-3-polyprenylbenzoate <=> 4-hydroxybenzoate + all-trans-Polyprenyl diphosphate  (intracellular)
   Genes: PB000492_03_0

8. R05616 (MNXR59898_i), EC 2.5.1.-, 2.5.1.39
   all-trans-Hexaprenyl diphosphate + 4-hydroxybenzoate <=> diphosphate(3-) + 3-hexaprenyl-4-hydroxybenzoate  (intracellular)
   Genes: PB000492_03_0

9. solanesyl-diphosphate:4-hydroxybenzoate nonaprenyltransferase (MNXR58354_i), EC 2.5.1.39
   H(+) + diphosphate(3-) + nonaprenyl-4-hydroxybenzoate <=> 4-hydroxybenzoate + Solanesyl diphosphate  (intracellular)
   Genes: PB000492_03_0

Genes: PB001612_02_0, PB000492_03_0, PB000804_03_0